One subsystem of Path2Models BMID000000140272, a genome-scale metabolic model of Drosophila simulans: 18 reactions and 35 genes.
The model assigns no subsystems; reactions are grouped by the KEGG pathway of their KEGG reaction, so a group may be only a fragment of its pathway. Arrows are two-way because the pipeline did not curate directions.

1. succinyl-CoA:glycine C-succinyltransferase (decarboxylating), EC 2.3.1.37
   H(+) + glycine + succinyl-CoA(5-) <=> CoA + CO(2) + 5-aminolevulinate  (intracellular)
   Genes: Dsim_GD11815

2. 5-aminolevulinate hydro-lyase (adding 5-aminolevulinate and cyclizing; porphobilinogen-forming), EC 4.2.1.24
   H(+) + 2 H2O + porphobilinogen(1-) <=> 2 5-aminolevulinate  (intracellular)
   Genes: Dsim_GD12734

3. Coproporphyrinogen:oxygen oxidoreductase(decarboxylating), EC 1.3.3.3
   2 H(+) + dioxygen + coproporphyrinogen III(4-) <=> 2 CO(2) + 2 H2O + protoporphyrinogen(2-)  (intracellular)
   Genes: Dsim_GD23442

4. Uroporphyrinogen-III carboxy-lyase, EC 4.1.1.37
   4 H(+) + uroporphyrinogen III(8-) <=> 4 CO(2) + coproporphyrinogen III(4-)  (intracellular)
   Genes: Dsim_GD10665

5. Uroporphyrinogen I carboxy-lyase, EC 4.1.1.37
   4 H(+) + uroporphyrinogen I <=> 4 CO(2) + coproporphyrinogen I  (intracellular)
   Genes: Dsim_GD10665

6. coproporphyrinogen-III:S-adenosyl-L-methionine oxidoreductase(decarboxylating), EC 1.3.99.22
   2 CO(2) + 2 5'-deoxyadenosine + protoporphyrinogen(2-) + 2 L-methionine zwitterion <=> 2 S-adenosyl-L-methionine + coproporphyrinogen III(4-)  (intracellular)
   Genes: Dsim_GD23442

7. protoporphyrinogen-IX:oxygen oxidoreductase, EC 1.3.3.4
   3 hydrogen peroxide + Protoporphyrin <=> protoporphyrinogen(2-) + 3 dioxygen  (intracellular)
   Genes: Dsim_GD18277

8. Fe(II):oxygen oxidoreductase, EC 1.16.3.1
   4 H(+) + 4 Fe(2+) + dioxygen <=> 4 Fe(3+) + 2 H2O  (intracellular)
   Genes: Dsim_GD15908 or Dsim_GD17157

9. Hemoglobin:oxygen oxidoreductase (alpha-methylene-oxydizing, hydroxylating), EC 1.14.99.3
   Fe(3+) + 3 H2O + carbon monoxide(1+) + biliverdin(2-) + FAD + globin <=> FADH2 + 3 dioxygen + hemoglobin  (intracellular)
   Genes: Dsim_GD18775

10. protoporphyrinogen IX:menaquinone oxidoreductase, EC 1.3.5.3
   Protoporphyrin + 3 Menaquinol <=> protoporphyrinogen(2-) + 3 Menaquinone  (intracellular)
   Genes: Dsim_GD18277

11. UDPglucuronate beta-D-glucuronosyltransferase(acceptor-unspecific), EC 2.4.1.17
   bilirubin(2-) + 2 UDP-alpha-D-glucuronate(3-) <=> bis(beta-glucosyluronate)bilirubin + 2 UDP  (intracellular)
   Genes: Dsim_GD12307 or Dsim_GD16447 or Dsim_GD18734 or Dsim_GD20543 or Dsim_GD20680 or Dsim_GD20681 or Dsim_GD20682 or Dsim_GD20684 or Dsim_GD20686 or Dsim_GD21706 or Dsim_GD23396 or Dsim_GD23454 or Dsim_GD24083 or Dsim_GD24084 or Dsim_GD24159 or Dsim_GD25117 or Dsim_GD25217 or Dsim_GD25218 or Dsim_GD25513

12. Bilirubin beta-diglucuronide glucuronosohydrolase, EC 1.-.-.-, 3.2.1.31
   bis(beta-glucosyluronate)bilirubin + 2 H2O + 3 AH2 <=> 2 D-glucopyranuronate + 3 an oxidized electron acceptor + D-Urobilinogen  (intracellular)
   Genes: Dsim_GD25338

13. Cytochrome c apocytochrome-c-lyase, EC 4.4.1.17
   holocytochrome c <=> heme b + Apocytochrome c  (intracellular)
   Genes: Dsim_GD18482

14. protoheme IX farnesyltransferase, EC 2.5.1.-
   H2O + heme b + Farnesyl diphosphate <=> diphosphate(3-) + ferroheme o  (intracellular)
   Genes: Dsim_GD23677

15. R07412
   ferroheme o <=> heme a  (intracellular)
   Genes: Dsim_GD24990

16. L-glutamate:tRNA(Glu) ligase (AMP-forming), EC 6.1.1.17, 6.1.1.24
   ATP + L-glutamate + tRNA(Glu) <=> diphosphate(3-) + AMP + L-glutamyl-tRNA(Glu)  (intracellular)
   Genes: Dsim_GD12470 or Dsim_GD18333

17. protoheme ferro-lyase (protoporphyrin-forming), EC 4.99.1.1
   2 H(+) + heme b <=> Fe(2+) + Protoporphyrin  (intracellular)
   Genes: Dsim_GD16217

18. porphobilinogen:(4-[2-carboxyethyl]-3-[carboxymethyl]pyrrol-2-yl)methyltransferase (hydrolysing), EC 2.5.1.61, 4.2.1.24, 4.3.1.8
   H2O + 4 porphobilinogen(1-) <=> 4 NH4(+) + preuroporphyrinogen(8-)  (intracellular)
   Genes: Dsim_GD13613

Subsystem: Porphyrin and chlorophyll metabolism